# Vesicle trafficking > multi-pathway trafficking regulation > vesicle tethering

Organism: Manihot esculenta
Source: MapMan bin assignment (MapMan store resource 540)

Vesicle trafficking > multi-pathway trafficking regulation > vesicle tethering > RAB-GTPase activities (63):
- LOC110620518 (ras-related protein RABC2a)
- LOC110602630 (ras-related protein Rab7)
- LOC110600324 (GTP-binding protein YPTM2)
- LOC110619299 (ras-related protein RABC2a)
- LOC110605884 (ras-related protein RABC1)
- LOC110628549 (ras-related protein Rab11D)
- LOC110602734 (GTP-binding protein YPTM2)
- LOC110616322 (ras-related protein RABD2a)
- LOC110629523 (GTP-binding protein YPTM2)
- LOC110612198 (ras-related protein RABF2b)
- LOC110618110 (ras-related protein RABD2a)
- LOC110617021 (ras-related protein RABA6a)
- LOC110604998 (ras-related protein RABA1f)
- LOC110628239 (ras-related protein RABA5e)
- manes.02g185500
- LOC110605213 (ras-related protein RABH1b)
- LOC110610541 (ras-related protein RHN1)
- LOC110623885 (ras-related protein RABD1)
- LOC110604424 (ras-related protein Rab7)
- LOC110600376 (ras-related protein RABA6b)
- LOC110619164 (ras-related protein Rab2BV)
- LOC110622433 (ras-related protein RABC2a)
- LOC110623892 (ras-related protein RABE1c)
- LOC110603520 (ras-related protein RABA1f)
- LOC110628825 (ras-related protein RABC1)
- LOC110624892 (ras-related protein RABF1)
- LOC110628983 (ras-related protein RABH1e)
- LOC110630395 (ras-related protein Rab11B)
- LOC110626365 (ras-related protein RABA5d)
- LOC110626588 (ras-related protein RABE1c)
- LOC110616288 (ras-related protein RABH1b)
- LOC110601160 (ras-related protein RABB1b)
- LOC110609819 (ras-related protein Rab11C)
- LOC110613471 (ras-related protein Rab7)
- LOC110628004 (ras-related protein Rab7)
- LOC110618928 (ras-related protein Rab11C)
- LOC110624612 (ras-related protein Rab2BV)
- LOC110619215 (ras-related protein RABA4c)
- LOC110630432 (ras-related protein Rab11D)
- LOC110620877 (ras-related protein RABB1c)
- LOC110605148 (ras-related protein RABA1d)
- LOC110613522 (ras-related protein RHN1)
- LOC110613408 (ras-related protein RABE1c)
- LOC110628834 (ras-related protein RABA1f)
- LOC110620720 (ras-related protein RABA4d)
- manes.s030800
- LOC110622574 (ras-related protein RABE1c)
- LOC110604649 (ras-related protein RABB1b)
- manes.13g071200
- LOC110619405 (ras-related protein RABD1)
- LOC110620425 (ras-related protein RABC2a)
- LOC110623884 (ras-related protein RABA2a)
- LOC110613771 (ras-related protein RIC1)
- LOC110614254 (ras-related protein RABA3)
- LOC110627931 (ras-related protein RABH1e)
- LOC110629155 (ras-related protein RABA5e)
- LOC110606736 (ras-related protein Rab7)
- LOC110618235 (GTP-binding protein YPTM2)
- LOC110615201 (ras-related protein RABA3)
- LOC110618514 (ras-related protein RABE1a)
- LOC110622783 (ras-related protein RABB1c)
- LOC110618521 (ras-related protein RABA2a)
- LOC110622258 (ras-related protein RABA4d)

Vesicle trafficking > multi-pathway trafficking regulation > vesicle tethering > Golgin-mediated tethering (10):
LOC110619260 LOC110625915 LOC110600287 LOC110605177 LOC110609661 LOC110629538 LOC110626842 LOC110603848 LOC110615986 LOC110601303

Vesicle trafficking > multi-pathway trafficking regulation > vesicle tethering > RAB-GTPase activation (24):
LOC110599663, LOC110601797, LOC110609086, LOC110609676, LOC110610469, LOC110611652, LOC110614062, LOC110615539, LOC110617288, LOC110617291, LOC110619284, LOC110620162, LOC110624815, LOC110625952, LOC110626519, LOC110626601, LOC110626803, LOC110627929, LOC110629044, LOC110630783, LOC110631407, manes.03g124000, manes.04g048100, manes.12g060800

Vesicle trafficking > multi-pathway trafficking regulation > vesicle tethering > RAB-GTPase guanyl-nucleotide exchange (2):
LOC110613071 LOC110625572

Vesicle trafficking > multi-pathway trafficking regulation > vesicle tethering > RAB-GTPase membrane association (25):
- LOC110600894 (PRA1 family protein D)
- LOC110608597 (rab escort protein 1)
- LOC110609242 (guanosine nucleotide diphosphate dissociation inhibitor 1)
- LOC110610513 (PRA1 family protein H)
- LOC110612945 (PRA1 family protein F3)
- LOC110613628 (geranylgeranyl transferase type-2 subunit beta 1)
- LOC110613916 (PRA1 family protein F3)
- LOC110615614 (geranylgeranyl transferase type-2 subunit alpha 1)
- LOC110617495 (PRA1 family protein F2)
- LOC110618579 (PRA1 family protein A3)
- LOC110619640 (guanosine nucleotide diphosphate dissociation inhibitor At5g09550)
- LOC110619780 (guanosine nucleotide diphosphate dissociation inhibitor At5g09550)
- LOC110621995 (PRA1 family protein E)
- LOC110622504 (PRA1 family protein G2)
- LOC110623805 (PRA1 family protein A1)
- LOC110623963 (PRA1 family protein B3)
- LOC110624131 (PRA1 family protein A3)
- LOC110624574 (guanosine nucleotide diphosphate dissociation inhibitor At5g09550)
- LOC110625321 (PRA1 family protein A3)
- LOC110626430 (PRA1 family protein F3)
- LOC110627887 (guanosine nucleotide diphosphate dissociation inhibitor At5g09550)
- LOC110629716 (guanosine nucleotide diphosphate dissociation inhibitor At5g09550)
- LOC110630309 (PRA1 family protein B4)
- manes.07g040800
- manes.10g024600

Vesicle trafficking > multi-pathway trafficking regulation > vesicle tethering > RAB5-RAB7-dependent pathway (14):
- LOC110602320 (vacuolar fusion protein CCZ1 homolog B)
- LOC110605903 (vacuolar protein sorting-associated protein 9A)
- LOC110609460 (vacuolar protein sorting-associated protein 9A)
- LOC110610541 (ras-related protein RHN1)
- LOC110611217 (PX domain-containing protein EREL1)
- LOC110612198 (ras-related protein RABF2b)
- LOC110612891 (PX domain-containing protein EREX)
- LOC110613522 (ras-related protein RHN1)
- LOC110624892 (ras-related protein RABF1)
- LOC110626529 (vacuolar fusion protein MON1 homolog)
- LOC110628209 (paramyosin)
- LOC110630524 (uncharacterized protein At3g49055)
- manes.14g142500
- manes.16g123100

Vesicle trafficking > multi-pathway trafficking regulation > vesicle tethering > TRAPP-II complex-specific components (6):
LOC110611302, LOC110615023, LOC110610996, LOC110603908, LOC110603882, LOC110613595

Vesicle trafficking > multi-pathway trafficking regulation > vesicle tethering > TRAPP-III-complex-specific components (4):
- LOC110603928 (trafficking protein particle complex subunit 11)
- LOC110620760 (trafficking protein particle complex subunit 8)
- LOC110628771 (trafficking protein particle complex subunit 12)
- manes.11g096800

Vesicle trafficking > multi-pathway trafficking regulation > vesicle tethering > GARP/EARP complexes (9):
- LOC110601437 (vacuolar protein sorting-associated protein 52 A)
- LOC110612083 (vacuolar protein sorting-associated protein 54, chloroplastic)
- LOC110613228 (vacuolar protein sorting-associated protein 51 homolog)
- LOC110615565 (vacuolar protein sorting-associated protein 51 homolog)
- LOC110625652 (vacuolar protein sorting-associated protein 53 A)
- LOC110626392 (syndetin)
- manes.03g070100
- manes.08g058900
- manes.s108500

Vesicle trafficking > multi-pathway trafficking regulation > vesicle tethering > HOPS/CORVET tethering complexes (11):
- LOC110603243 (vacuolar sorting protein 3)
- LOC110614059 (vacuolar protein sorting-associated protein 8 homolog)
- manes.s093800
- LOC110602259 (vacuolar protein-sorting-associated protein 33 homolog)
- LOC110608257 (protein VACUOLELESS1)
- manes.16g052400
- LOC110627539 (vacuolar sorting protein 18)
- LOC110609023 (vacuolar sorting protein 39)
- LOC110626590 (vacuolar protein sorting-associated protein 41 homolog)
- LOC110613741 (vacuolar protein sorting-associated protein 41 homolog)
- LOC110629627 (vacuolar protein-sorting-associated protein 11 homolog)

Identifier: 22.5.2
Parent bin: Vesicle trafficking > multi-pathway trafficking regulation
Child terms with annotated genes: Vesicle trafficking > multi-pathway trafficking regulation > vesicle tethering > RAB-GTPase activities (63); Vesicle trafficking > multi-pathway trafficking regulation > vesicle tethering > Golgin-mediated tethering (10); Vesicle trafficking > multi-pathway trafficking regulation > vesicle tethering > RAB-GTPase activation (24); Vesicle trafficking > multi-pathway trafficking regulation > vesicle tethering > RAB-GTPase guanyl-nucleotide exchange (2); Vesicle trafficking > multi-pathway trafficking regulation > vesicle tethering > RAB-GTPase membrane association (25); Vesicle trafficking > multi-pathway trafficking regulation > vesicle tethering > RAB5-RAB7-dependent pathway (14); Vesicle trafficking > multi-pathway trafficking regulation > vesicle tethering > TRAPP-II complex-specific components (6); Vesicle trafficking > multi-pathway trafficking regulation > vesicle tethering > TRAPP-III-complex-specific components (4); Vesicle trafficking > multi-pathway trafficking regulation > vesicle tethering > GARP/EARP complexes (9); Vesicle trafficking > multi-pathway trafficking regulation > vesicle tethering > HOPS/CORVET tethering complexes (11)
